Biosynthesis of vancomycin group antibiotics - Streptomyces formicae
KEGG pathway sfk01055
Organism: Streptomyces formicae (Prokaryotes > Bacteria > Actinomycetota > Streptomyces)
Projected from a reference pathway through KEGG orthologs, so not all of it need apply to this organism.
Class: Metabolism > Metabolism of terpenoids and polyketides

## Reactions
- dTDP-glucose => dTDP-4-oxo-6-deoxy-D-glucose. dTDP-glucose <=> dTDP-4-oxo-6-deoxy-D-glucose + H2O (R06513, EC 4.2.1.46). Catalysed by dTDP-glucose 4,6-dehydratase: KY5_2312c.
- dTDP-4-oxo-6-deoxy-D-glucose => dTDP-3,4-dioxo-2,6-dideoxy-D-glucose. dTDP-4-oxo-6-deoxy-D-glucose <=> dTDP-3,4-dioxo-2,6-dideoxy-D-glucose + H2O (R05518, EC 4.2.1.159). Catalysed by dTDP-4-dehydro-6-deoxy-alpha-D-glucopyranose 2,3-dehydratase: KY5_2324.
- Malonyl-CoA => 3,5-Dihydroxyphenylacetyl-CoA. 4 Malonyl-CoA <=> 3,5-Dihydroxyphenylacetyl-CoA + 3 CoA + 4 CO2 + H2O (R06625, EC 2.3.1.246). Catalysed by 3,5-dihydroxyphenylacetyl-CoA synthase: KY5_6273, KY5_7440; isomerase DpgB: KY5_7441.
- 3,5-Dihydroxyphenylacetyl-CoA => 3,5-Dihydroxyphenylglyoxylate. 3,5-Dihydroxyphenylacetyl-CoA + Oxygen <=> 3,5-Dihydroxyphenylglyoxylate + CoA (R06624, EC 1.13.11.80). Catalysed by (3,5-dihydroxyphenyl)acetyl-CoA 1,2-dioxygenase: KY5_7442.
- 3,5-Dihydroxyphenylglyoxylate => 3,5-Dihydroxy-phenylglycine. 3,5-Dihydroxy-phenylglycine + 2-Oxoglutarate <=> 3,5-Dihydroxyphenylglyoxylate + L-Glutamate (R06634, EC 2.6.1.103). Catalysed by (S)-3,5-dihydroxyphenylglycine transaminase: KY5_6710c.
- L-Tyrosine + 4-Hydroxyphenylglyoxylate => 3-(4-Hydroxyphenyl)pyruvate + L-4-Hydroxyphenylglycine. 4-Hydroxyphenylglyoxylate + L-Tyrosine <=> L-4-Hydroxyphenylglycine + 3-(4-Hydroxyphenyl)pyruvate (R06626, EC 2.6.1.103). Catalysed by (S)-3,5-dihydroxyphenylglycine transaminase: KY5_6710c.
- 3-(4-Hydroxyphenyl)pyruvate => (S)-4-Hydroxymandelate. 3-(4-Hydroxyphenyl)pyruvate + Oxygen <=> (S)-4-Hydroxymandelate + CO2 (R06632, EC 1.13.11.46). Catalysed by 4-hydroxymandelate synthase: KY5_6265c, KY5_6719, KY5_7437c.
- (S)-4-Hydroxymandelate => 4-Hydroxyphenylglyoxylate. (S)-4-Hydroxymandelate + Oxygen <=> 4-Hydroxyphenylglyoxylate + Hydrogen peroxide (R06633, EC 1.1.3.46). Catalysed by 4-hydroxymandelate oxidase: KY5_6264c, KY5_6713, KY5_7436c.

## Other genes on the map
- KY5_1050c: FAD-binding protein [K16431; EC 1.14.19.-]
- KY5_7970: putative glycosyltransferase [K16444; EC 2.4.1.310]
- KY5_7986: putative glycosyltransferase [K16444; EC 2.4.1.310]
- KY5_6275: Enoyl-CoA hydratase
